Siroheme biosynthesis in Alteromonas profundi

Class: Porphyrin-containing compound metabolism. Proteins placed by automatic annotation (unreviewed entries).

Sub-pathway: precorrin-2 from uroporphyrinogen III
Step 1 of 1: uroporphyrinogen-III C-methyltransferase (EC 2.1.1.107); sirohydrochlorin ferrochelatase (EC 4.99.1.4); precorrin-2 dehydrogenase (EC 1.3.1.76). Genes: cobA (GTH32_09895, A0A7X5LLD3)
  uroporphyrinogen III + 2 S-adenosyl-L-methionine = precorrin-2 + 2 S-adenosyl-L-homocysteine + H(+) [RHEA:32459]
  siroheme + 2 H(+) = sirohydrochlorin + Fe(2+) [RHEA:24360]
  precorrin-2 + NAD(+) = sirohydrochlorin + NADH + 2 H(+) [RHEA:15613]

Not placed at a step:
Other members. Genes: cobA (GTH32_10080, A0A7X5RLJ9)
